Pentose phosphate pathway in Leisingera methylohalidivorans DSM 14336 DSM 14336 MB2
Subsystem of EMBL GEMs Leisingera methylohalidivorans DSM 14336 DSM 14336 MB2, a genome-scale metabolic model of Leisingera methylohalidivorans DSM 14336 DSM 14336 MB2. It holds 12 reactions and 16 genes.
The model file names no subsystems; reactions are grouped by the subsystem or pathway that their identifiers have in BiGG, VMH, KEGG or MetaCyc, so a group may be only a fragment of its pathway.

1. Sedoheptulose 1,7-bisphosphate D-glyceraldehyde-3-phosphate-lyase (FBA3), EC 4.1.2.13
   Sedoheptulose 1,7-bisphosphate <-> Dihydroxyacetone phosphate + D-Erythrose 4-phosphate  (cytosol)
   Genes: WP_024089384.1

2. Transaldolase (TALA), EC 2.2.1.2
   Glyceraldehyde 3-phosphate + Sedoheptulose 7-phosphate <-> D-Erythrose 4-phosphate + D-Fructose 6-phosphate  (cytosol)
   Genes: WP_024091008.1

3. Transketolase (TKT2), EC 2.2.1.1
   D-Erythrose 4-phosphate + D-Xylulose 5-phosphate <-> D-Fructose 6-phosphate + Glyceraldehyde 3-phosphate  (cytosol)
   Genes: WP_024090066.1

4. Transketolase (TKT1), EC 2.2.1.1
   Alpha-D-Ribose 5-phosphate + D-Xylulose 5-phosphate <-> Glyceraldehyde 3-phosphate + Sedoheptulose 7-phosphate  (cytosol)
   Genes: WP_024090066.1

5. Glucose 6-phosphate dehydrogenase (G6PDH2r), EC 1.1.1.49
   D-Glucose 6-phosphate + NADP+ <-> 6-phospho-D-glucono-1,5-lactone + H+ + NADPH  (cytosol)
   Genes: WP_024090189.1 or WP_024091169.1 or WP_024091435.1

6. 6-phosphogluconolactonase (PGL), EC 3.1.1.31
   6-phospho-D-glucono-1,5-lactone + H2O -> 6-Phospho-D-gluconate + H+  (cytosol)
   Genes: WP_024090188.1

7. 6-phosphogluconate dehydratase (EDD), EC 4.2.1.12
   6-Phospho-D-gluconate -> 2-Dehydro-3-deoxy-D-gluconate 6-phosphate + H2O  (cytosol)
   Genes: WP_024091170.1 or WP_024091436.1 or WP_024092760.1

8. 2-dehydro-3-deoxy-phosphogluconate aldolase (EDA), EC 4.1.2.55
   2-Dehydro-3-deoxy-D-gluconate 6-phosphate -> Glyceraldehyde 3-phosphate + Pyruvate  (cytosol)
   Genes: WP_024091171.1 or WP_024091437.1

9. Glucose 6 phosphate isomerase (G6PI), EC 5.3.1.9
   D-Glucose 6-phosphate <-> Beta D glucose 6 phosphate  (cytosol)
   Genes: WP_024090187.1

10. Beta-D-Glucose-6-phosphate NADP+ 1-oxoreductase (G6PBDH), EC 1.1.1.49
   NADP+ + Beta D glucose 6 phosphate -> 6-phospho-D-glucono-1,5-lactone + H+ + NADPH  (cytosol)
   Genes: WP_024090189.1

11. Ribose-5-phosphate isomerase (RPI), EC 5.3.1.6
   Alpha-D-Ribose 5-phosphate <-> D-Ribulose 5-phosphate  (cytosol)
   Genes: WP_024089400.1 or WP_024091241.1

12. Ribulose 5-phosphate 3-epimerase (RPE), EC 5.1.3.1
   D-Ribulose 5-phosphate <-> D-Xylulose 5-phosphate  (cytosol)
   Genes: WP_024089034.1

Genes: WP_024091171.1, WP_024091437.1, WP_024091170.1, WP_024091436.1, WP_024092760.1, WP_024089384.1, WP_024090189.1, WP_024091169.1, WP_024091435.1, WP_024090187.1, WP_024090188.1, WP_024089034.1, WP_024089400.1, WP_024091241.1, WP_024091008.1, WP_024090066.1